PlantSEED subsystem: Heme and Siroheme biosynthesis

Organism: Chlamydomonas reinhardtii. PlantSEED functional roles with their genes and reactions; genes were assigned by protein similarity to curated Arabidopsis enzymes.

Sirohydrochlorin ferrochelatase (EC 4.99.1.4)
  genes: Cre04.g214100.t1.2, Cre03.g196200.t1.1
  2 H+ + Siroheme <=> Sirohydrochlorin + Fe+2
Ferrochelatase, protoheme ferro-lyase (EC 4.99.1.1)
  genes: Cre07.g339750.t1.2
  Protoporphyrin + Fe+2 <=> Heme + 2 H+
Heme O synthase, protoheme IX farnesyltransferase (EC 2.5.1.-) COX10-CtaB
  genes: Cre12.g516350.t1.2
  H2O + Heme + Farnesyldiphosphate <=> PPi + hemeO
Uroporphyrinogen III decarboxylase (EC 4.1.1.37)
  genes: Cre02.g076300.t1.1, Cre11.g467700.t1.1, Cre02.g073700.t1.2
  4 H+ + UroporphyrinogenIII => 4 CO2 + CoproporphyrinogenIII
Coproporphyrinogen III oxidase, aerobic (EC 1.3.3.3)
  genes: Cre02.g092600.t1.2, Cre02.g085450.t1.2
  O2 + 2 H+ + CoproporphyrinogenIII => 2 H2O + 2 CO2 + ProtoporphyrinogenIX
Protoporphyrinogen IX oxidase, aerobic, HemY (EC 1.3.3.4)
  genes: Cre09.g396300.t1.2
  3 O2 + 2 ProtoporphyrinogenIX <=> 6 H2O + 2 Protoporphyrin
Uroporphyrinogen-III methyltransferase (EC 2.1.1.107)
  genes: Cre09.g396401.t1.1
  S-Adenosyl-L-methionine + Precorrin 1 <=> S-Adenosyl-homocysteine + Precorrin 2
  S-Adenosyl-L-methionine + UroporphyrinogenIII <=> S-Adenosyl-homocysteine + H+ + Precorrin 1

Class: Cofactors

MetaCyc pathways covered: heme b biosynthesis I (aerobic)